Organism: Eragrostis tef

Inferred computationally, by protein orthology, from the curated rice pathway; names of forms and residue numbers follow that pathway's proteins.

Steps (the source gives no order; links and order are inferred where one step's product is used by another):

Step 1: SnRK2 + ATP => phospho-SnRK2 + ADP
Inputs: ATP + Homologues of SnRK2-like
Outputs: ADP + Homologues of phospho-SnRK2 like
Compartment: cytosol
Catalyst: Homologues of SnRK2-like, protein kinase activity
Where:
  Homologues of SnRK2-like = any of Et_10B_003583, Et_10A_001505
  Homologues of phospho-SnRK2 like = any of phospho-Et_10B_003583, phospho-Et_10A_001505
  phospho-Et_10B_003583: with phosphorylated residue
  phospho-Et_10A_001505: with phosphorylated residue
Followed by: step 3

Step 2: CPK6-like + 6 Ca++ -> activated CPK6-like
Inputs: 4 Ca2+ + Homologues of CPK6 like
Outputs: Activated CPK6 like
Compartment: cytosol
Inhibitors (-): PP2C
Where:
  Homologues of CPK6 like = any of Et_7B_054904, Et_7A_052257
  Activated CPK6 like = complex of 4 Ca2+, Homologues of CPK6 like
  PP2C = any of Homologues of PP2C-30, Homologues of PP2C-like
  Homologues of PP2C-30 = any of Et_4B_039086, Et_4A_034927
  Homologues of PP2C-like = any of Et_9B_065045, Et_9A_062481
Followed by: step 3

Step 3: SLAC1-like + ATP => phospho-SLAC1-like + ATP
Inputs: ATP [cytosol] + Homologues of SLAC1-like [plasma membrane]
Outputs: ADP [cytosol] + Homologues of phospho-SLAC1-like [plasma membrane]
Catalyst: Homologues of phospho-SnRK2 like [cytosol], protein kinase activity
Activators (+): Activated CPK6 like [cytosol]
Where:
  Homologues of SLAC1-like = any of Et_7B_054872, Et_7A_052220
  Homologues of phospho-SLAC1-like = any of phospho-Et_7B_054872, phospho-Et_7A_052220
  phospho-Et_7B_054872: with phosphorylated residue
  phospho-Et_7A_052220: with phosphorylated residue

Step 4: PP2C and SAPK8 form an PP2C:SAPK8 complex
Inputs: PP2C + Homologues of SnRK2-like
Outputs: PP2C:SnRK2 heterodimer
Compartment: cytosol
Where:
  PP2C:SnRK2 heterodimer = complex of PP2C, Homologues of SnRK2-like

Step 5: KAT1-like + ATP -> phospho-KAT1-like + ADP
Inputs: Homologues of KAT1 like [plasma membrane] + ATP [cytosol]
Outputs: ADP [cytosol] + Homologues of phospho KAT1 like [plasma membrane]
Where:
  Homologues of KAT1 like = any of Et_1B_012536, Et_1A_007741
  Homologues of phospho KAT1 like = any of phospho-Et_1B_012536, phospho-Et_1A_007741
  phospho-Et_1B_012536: with phosphorylated residue
  phospho-Et_1A_007741: with phosphorylated residue

Members (12): Et_10A_001505, Et_10B_003583, Et_1A_007741, Et_1B_012536, Et_4A_034927, Et_4B_039086, Et_7A_052220, Et_7A_052257, Et_7B_054872, Et_7B_054904, Et_9A_062481, Et_9B_065045

Pathway: Abscisic acid (ABA) mediated signaling
Plant Reactome R-ETE-3899351; GO: abscisic acid-activated signaling pathway (GO:0009738)

Parent pathway: ABA biosynthesis and mediated signaling; Response to Drought; HSFA7/ HSFA6B-regulatory network-induced by drought and ABA.; Response to salinity